Organism: Pistricoccus aurantiacus CBA4606, genome GCF_007954585.1 (Gammaproteobacteria); 6 of 8 orthologous groups of one pathway present.

- CysN, Sulfate adenylyltransferase large subunit (COG2895; EC 2.7.7.4): FGL86_RS09245 (WP_147184291.1, 474 aa)
  sulfate + ATP + H(+) = adenosine 5'-phosphosulfate + diphosphate
- CysH, Phosphoadenylyl sulfate (PAPS) reductase (COG0175; EC 1.8.4.8): FGL86_RS09240 (WP_147184290.1, 303 aa), FGL86_RS15830 (WP_186764424.1, 206 aa)
  [thioredoxin]-disulfide + sulfite + adenosine 3',5'-bisphosphate + 2 H(+) = [thioredoxin]-dithiol + 3'-phosphoadenylyl sulfate
- CysJ, Sulfite reductase alpha subunit (flavoprotein) (COG0369; EC 1.8.1.2): FGL86_RS03095 (WP_147183225.1, 601 aa), FGL86_RS16820 (WP_147185844.1, 741 aa)
  hydrogen sulfide + 3 NADP(+) + 3 H2O = sulfite + 3 NADPH + 4 H(+)
- CysI, Sulfite reductase beta subunit (hemoprotein) (COG0155; EC 1.8.1.2): FGL86_RS03090 (WP_147183224.1, 573 aa), FGL86_RS13500 (WP_147185047.1, 552 aa)
  hydrogen sulfide + 3 NADP(+) + 3 H2O = sulfite + 3 NADPH + 4 H(+)
- CysE, Serine acetyltransferase (COG1045; EC 2.3.1.30): FGL86_RS01040 (WP_147182857.1, 275 aa)
  L-serine + acetyl-CoA = O-acetyl-L-serine + CoA
- CysK, Cysteine synthase (COG0031; EC 2.5.1.47): FGL86_RS00805 (WP_147182815.1, 323 aa), FGL86_RS14215 (WP_147185192.1, 298 aa)
  O-acetyl-L-serine + hydrogen sulfide = L-cysteine + acetate
Not found in this genome: MET3 (COG2046), CysC (COG0529)

Pathway or system: Cysteine biosynthesis.
